Organism: Caldivirga maquilingensis IC-167. Proteins placed by automatic annotation (unreviewed entries).

Sub-pathway: (R)-mevalonate from acetyl-CoA
Step 3 of 3: hydroxymethylglutaryl-CoA reductase (NADPH) (EC 1.1.1.34). Genes: Cmaq_0412 (A8MBR4)
  (R)-mevalonate + 2 NADP(+) + CoA = (3S)-3-hydroxy-3-methylglutaryl-CoA + 2 NADPH + 2 H(+) [RHEA:15989]

Pathway: (R)-mevalonate biosynthesis (metabolic intermediate biosynthesis) in Caldivirga maquilingensis IC-167.
